UDP-α-D-galacturonate biosynthesis I (from UDP-D-glucuronate)

Organism: Rosa multiflora
Source: RmultifloraCyc enzyme list, placed on PMN pathways by enzyme name (computationally predicted pathway/genome database)

Identifier: PWY-4861
Synonyms: UDP-galacturonic acid biosynthesis; UDP-GalA biosynthesis; UDP-D-galacturonate biosynthesis I (from UDP-D-glucuronate)
Pathway class: UDP-sugar Biosynthesis
Part of: UDP-sugars interconversion
Evidence in the reference record: computational

Summary (from the reference record of this pathway):
General Information: Galacturonate (GalA) is a major sugar residue of plant polysaccharides and a minor component of some plant arabinogalactan proteins [PMID 8727785]. GalA is also found in various cell-surface polysaccharides of different Gram-negative and Gram-positive bacteria (for review, see [PMID 15563616]). The incorporation of GalA into those polysaccharides is performed by transfer of the GalA residue from its activated nucleotide-sugar form: UDP-α-D-galacturonate (UDP-GalA). This nucleotide sugar is formed through the conversion of UDP-α-D-glucuronate (UDP-GlcA) to UDP-GalA by a nucleotide-sugar 4-epimerase. For some plants, the UDP-α-D-glucuronate biosynthesis (from myo-inositol) leading to the formation of UDP-GlcA from myo-inositol was shown to be a major source of UDP-GalA. However, myo-inositol is not always a quantitatively important source of carbon for cell wall uronide and pentose units.

Reaction steps:
1. UDP-α-D-glucuronate => UDP-α-D-galacturonate (EC 5.1.3.6; UDP-GLUCURONATE-4-EPIMERASE-RXN)
   enzyme: UDP-glucuronate 4-epimerase, encoded by RMU_SC0026643.1_G000001, RMU_SC0031046.1_G000001, RMU_SC0031047.1_G000001, RMU_SC0001744.1_G000052, RMU_SC0002360.1_G000016, RMU_SC0008583.1_G000001, RMU_SC0003674.1_G000001, RMU_SC0003725.1_G000013, RMU_SC0005220.1_G000011, RMU_SSC0000255.1_G000051

Genes (10): RMU_SC0026643.1_G000001, RMU_SC0031046.1_G000001, RMU_SC0031047.1_G000001, RMU_SC0001744.1_G000052, RMU_SC0002360.1_G000016, RMU_SC0008583.1_G000001, RMU_SC0003674.1_G000001, RMU_SC0003725.1_G000013, RMU_SC0005220.1_G000011, RMU_SSC0000255.1_G000051
